Organism: Sorghum bicolor
Source: MapMan bin assignment (PLAZA 5.0)

Large component ECR1 (1):
LOC8074525

Small component AXR1/AXL (1):
- LOC110431015 (NEDD8-activating enzyme E1 regulatory subunit AXR1-like)

MapMan bin: Protein homeostasis > ubiquitin-proteasome system > ubiquitin-fold protein conjugation > RUB/NEDD8 conjugation (neddylation) > RUB activating E1 heterodimer
Identifier: 19.2.2.3.2
Parent bin: Protein homeostasis > ubiquitin-proteasome system > ubiquitin-fold protein conjugation > RUB/NEDD8 conjugation (neddylation)
Child terms with annotated genes: Protein homeostasis > ubiquitin-proteasome system > ubiquitin-fold protein conjugation > RUB/NEDD8 conjugation (neddylation) > RUB activating E1 heterodimer > large component ECR1 (1); Protein homeostasis > ubiquitin-proteasome system > ubiquitin-fold protein conjugation > RUB/NEDD8 conjugation (neddylation) > RUB activating E1 heterodimer > small component AXR1/AXL (1)
